A KEGG organism pathway
Organism: Bacillus zhangzhouensis (Prokaryotes > Bacteria > Bacilli > Bacillus)
Projected from a reference pathway through KEGG orthologs, so not all of it need apply to this organism.
Only part of this genome's gene assignments is listed here.

[Reactions]
* di-trans,poly-cis-Undecaprenyl diphosphate => di-trans,poly-cis-Undecaprenyl phosphate. di-trans,poly-cis-Undecaprenyl diphosphate + H2O <=> di-trans,poly-cis-Undecaprenyl phosphate + Orthophosphate (R05627, EC 3.6.1.27). Catalysed by undecaprenyl-diphosphatase: NF868_13185; undecaprenyl-diphosphatase: NF868_07685, NF868_15340.
* D-Alanine + (DAG)1 (Glc)2 (GlcNAc)1 (Gro)2 (*)1 (P)2 => (Ala)1 (DAG)1 (Glc)2 (GlcNAc)1 (Gro)2 (*)1 (P)2. ATP + D-Alanine + G13185 <=> AMP + Diphosphate + G13186 (R12812, EC 6.1.1.13). Catalysed by D-alanine--poly(phosphoribitol) ligase subunit 1: dltA (NF868_11220); D-alanine transfer protein: dltD (NF868_11205); D-alanine--poly(phosphoribitol) ligase subunit 2: dltC (NF868_11210).
* D-Alanine + (DAG)1 (Gal)2 (Glc)1 (Gro)2 (*)1 (P)2 => (Ala)1 (DAG)1 (Gal)2 (Glc)1 (Gro)2 (*)1 (P)2. ATP + D-Alanine + G13192 <=> AMP + Diphosphate + G13193 (R12904, EC 6.1.1.13). Catalysed by D-alanine--poly(phosphoribitol) ligase subunit 1: dltA; D-alanine transfer protein: dltD; D-alanine--poly(phosphoribitol) ligase subunit 2: dltC.
* UDP-N-acetyl-D-glucosamine + di-trans,poly-cis-Undecaprenyl phosphate => N-Acetyl-alpha-D-glucosaminyl-diphospho-ditrans,octacis-undecaprenol. UDP-N-acetyl-D-glucosamine + di-trans,poly-cis-Undecaprenyl phosphate <=> N-Acetyl-alpha-D-glucosaminyl-diphospho-ditrans,octacis-undecaprenol + UMP (R12859, EC 2.7.8.33). Catalysed by UDP-GlcNAc:undecaprenyl-phosphate/decaprenyl-phosphate GlcNAc-1-phosphate transferase: NF868_14940.
* N-Acetyl-alpha-D-glucosaminyl-diphospho-ditrans,octacis-undecaprenol + UDP-N-acetyl-D-mannosamine => N-Acetyl-beta-D-mannosaminyl-(1->4)-N-acetyl-alpha-D-glucosaminyl-diphospho-ditrans,octacis-undecaprenol. UDP-N-acetyl-D-mannosamine + N-Acetyl-alpha-D-glucosaminyl-diphospho-ditrans,octacis-undecaprenol <=> N-Acetyl-beta-D-mannosaminyl-(1->4)-N-acetyl-alpha-D-glucosaminyl-diphospho-ditrans,octacis-undecaprenol + UDP (R06129, EC 2.4.1.187). Catalysed by N-acetylglucosaminyldiphosphoundecaprenol N-acetyl-beta-D-mannosaminyltransferase: NF868_15060.
* N-Acetyl-beta-D-mannosaminyl-(1->4)-N-acetyl-alpha-D-glucosaminyl-diphospho-ditrans,octacis-undecaprenol + CDP-glycerol => 4-O-[(2R)-1-Glycerophospho]-N-acetyl-beta-D-mannosaminyl-(1->4)-N-acetyl-alpha-D-glucosaminyl-diphospho-ditrans,octacis-undecaprenol. CDP-glycerol + N-Acetyl-beta-D-mannosaminyl-(1->4)-N-acetyl-alpha-D-glucosaminyl-diphospho-ditrans,octacis-undecaprenol <=> CMP + 4-O-[(2R)-1-Glycerophospho]-N-acetyl-beta-D-mannosaminyl-(1->4)-N-acetyl-alpha-D-glucosaminyl-diphospho-ditrans,octacis-undecaprenol (R12860, EC 2.7.8.44). Catalysed by teichoic acid glycerol-phosphate primase: NF868_15065.
* CDP-glycerol + 4-O-[(2R)-1-Glycerophospho]-N-acetyl-beta-D-mannosaminyl-(1->4)-N-acetyl-alpha-D-glucosaminyl-diphospho-ditrans,octacis-undecaprenol => PolyGroP-WTA. n CDP-glycerol + 4-O-[(2R)-1-Glycerophospho]-N-acetyl-beta-D-mannosaminyl-(1->4)-N-acetyl-alpha-D-glucosaminyl-diphospho-ditrans,octacis-undecaprenol <=> n CMP + PolyGroP-WTA (R12861, EC 2.7.8.12). Catalysed by CDP-glycerol glycerophosphotransferase: NF868_15045.
* PolyGroP-WTA + UDP-D-glucose => alpha-Glycosylated WTA. n UDP-D-glucose + PolyGroP-WTA <=> n UDP + alpha-Glycosylated WTA (R12862, EC 2.4.1.52). Catalysed by poly(glycerol-phosphate) alpha-glucosyltransferase: NF868_15050.
* D-Alanine + alpha-Glycosylated WTA => (Ala)1 (Glc)1 (GlcNAc)1 (Gro)2 (ManNAc)1 (*)1 (P)2 (PP-Und)1. ATP + D-Alanine + alpha-Glycosylated WTA <=> AMP + Diphosphate + G13180 (R12863, EC 6.1.1.13). Catalysed by D-alanine--poly(phosphoribitol) ligase subunit 1: dltA; D-alanine transfer protein: dltD; D-alanine--poly(phosphoribitol) ligase subunit 2: dltC.
* D-Alanine + beta-Glycosylated WTA => (Ala)1 (Glc)1 (GlcNAc)1 (Gro)1 (ManNAc)1 (Rib-ol)2 (*)1 (P)3 (PP-Und)1. ATP + D-Alanine + beta-Glycosylated WTA <=> AMP + Diphosphate + G13171 (R12867, EC 6.1.1.13). Catalysed by D-alanine--poly(phosphoribitol) ligase subunit 1: dltA; D-alanine transfer protein: dltD; D-alanine--poly(phosphoribitol) ligase subunit 2: dltC.
* D-Alanine + alpha-O-GlcNAcylated WTA => (Ala)1 (GlcNAc)2 (Gro)2 (ManNAc)1 (Rib-ol)1 (*)1 (P)3 (PP-Und)1. ATP + D-Alanine + alpha-O-GlcNAcylated WTA <=> AMP + Diphosphate + G13175 (R12871, EC 6.1.1.13). Catalysed by D-alanine--poly(phosphoribitol) ligase subunit 1: dltA; D-alanine transfer protein: dltD; D-alanine--poly(phosphoribitol) ligase subunit 2: dltC.
* D-Alanine + beta-O-GlcNAcylated WTA => (Ala)1 (GlcNAc)2 (Gro)2 (ManNAc)1 (Rib-ol)1 (*)1 (P)3 (PP-Und)1. ATP + D-Alanine + beta-O-GlcNAcylated WTA <=> AMP + Diphosphate + G13177 (R12873, EC 6.1.1.13). Catalysed by D-alanine--poly(phosphoribitol) ligase subunit 1: dltA; D-alanine transfer protein: dltD; D-alanine--poly(phosphoribitol) ligase subunit 2: dltC.
* D-Alanine + (GlcNAc)2 (Gro)2 (ManNAc)1 (Rib-ol)1 (*)1 (P)3 (PP-Und)1 => (Ala)1 (GlcNAc)2 (Gro)2 (ManNAc)1 (Rib-ol)1 (*)1 (P)3 (PP-Und)1. ATP + D-Alanine + G13178 <=> AMP + Diphosphate + G13179 (R12875, EC 6.1.1.13). Catalysed by D-alanine--poly(phosphoribitol) ligase subunit 1: dltA; D-alanine transfer protein: dltD; D-alanine--poly(phosphoribitol) ligase subunit 2: dltC.
* UDP-D-glucose + 1,2-Diacyl-sn-glycerol => beta-Glc-DAG. UDP-D-glucose + 1,2-Diacyl-sn-glycerol <=> UDP + beta-Glc-DAG (R12898, EC 2.4.1.315). Catalysed by processive 1,2-diacylglycerol beta-glucosyltransferase: NF868_08685.
* UDP-D-glucose + beta-Glc-DAG => Glc2-DAG. UDP-D-glucose + beta-Glc-DAG <=> UDP + Glc2-DAG (R12899, EC 2.4.1.315). Catalysed by processive 1,2-diacylglycerol beta-glucosyltransferase: NF868_08685.
* Phosphatidylglycerol + Glc2-DAG => GroP-Glc2DAG. Phosphatidylglycerol + Glc2-DAG <=> 1,2-Diacyl-sn-glycerol + GroP-Glc2DAG (R12900, EC 2.7.8.20). Catalysed by lipoteichoic acid synthase: NF868_03265, NF868_03805, NF868_10080, NF868_14070.
* Phosphatidylglycerol + GroP-Glc2DAG => Polyglycerolphosphate lipoteichoic acid. n Phosphatidylglycerol + GroP-Glc2DAG <=> n 1,2-Diacyl-sn-glycerol + Polyglycerolphosphate lipoteichoic acid (R12901). Catalysed by lipoteichoic acid synthase: NF868_03265, NF868_03805, NF868_10080, NF868_14070.
* Phosphatidylglycerol + GroP-Gal-Glc-DAG => Polyglycerolphosphate lipoteichoic acid. n Phosphatidylglycerol + GroP-Gal-Glc-DAG <=> n 1,2-Diacyl-sn-glycerol + Polyglycerolphosphate lipoteichoic acid (R12813). Catalysed by lipoteichoic acid synthase: NF868_03265, NF868_03805, NF868_10080, NF868_14070.

This pathway is Teichoic acid biosynthesis - Bacillus zhangzhouensis.
KEGG pathway bzh00552
Class: Metabolism > Glycan biosynthesis and metabolism
